Coenzyme F420 biosynthesis in Amycolatopsis pretoriensis

Class: Cofactor biosynthesis. Proteins placed by automatic annotation (unreviewed entries).

Member: phosphoenolpyruvate guanylyltransferase (EC 2.7.7.105). Genes: fbiD (SAMN05421837_108411, A0A1H5RBQ5)
  phosphoenolpyruvate + GTP + H(+) = enolpyruvoyl-2-diphospho-5'-guanosine + diphosphate [RHEA:30519]
